Ether lipid biosynthesis in Nothocercus julius

Class: Glycerolipid metabolism. Proteins placed by automatic annotation (unreviewed entries).

Member: alkylglycerone-phosphate synthase (EC 2.5.1.26). Genes: Agps_0 (NOTJUL_R10704, A0A7K7W595), Agps_2 (NOTJUL_R10707, A0A7K7W6F0), Agps_1 (NOTJUL_R10706, A0A7K7W6K0)
  a long chain fatty alcohol + a 1-acylglycerone 3-phosphate = a 1-O-alkylglycerone 3-phosphate + a long-chain fatty acid + H(+) [RHEA:36171]
